Organism: Cardamine hirsuta
Source: MapMan bin assignment (PLAZA 5.0)

Transferase (2):
CARHR167400, CARHR136610

Alpha-1,3-glucosyltransferase (1):
CARHR139870

Alpha-1,2 glucosyltransferase (1):
CARHR211000

Flippase (2):
CARHR084780, CARHR205520

ALG13-ALG14 transferase heterodimer (2):
CARHR223240, CARHR224980

Beta-1,4-mannosyl-transferase (1):
CARHR017050

Alpha-1,3/1,6-mannosyltransferase (1):
CARHR072350

Alpha-1,2-mannosyltransferase (1):
CARHR135230

Alpha-1,6 mannosyltransferase (1):
CARHR000180

Alpha-1,3-mannosyltransferase (1):
CARHR143130

Alpha-1,2-mannosyltransferase (1):
CARHR017370

Alpha-1,3-glucosyltransferase (1):
CARHR291850

MapMan bin: Protein modification > glycosylation > N-linked glycosylation > dolichol-phosphate-linked oligosaccharide precursor assembly
Identifier: 18.1.1.4
Parent bin: Protein modification > glycosylation > N-linked glycosylation
Child terms with annotated genes: Protein modification > glycosylation > N-linked glycosylation > dolichol-phosphate-linked oligosaccharide precursor assembly > UDP-N-acetylglucosamine-phosphate transferase (ALG7) (2); Protein modification > glycosylation > N-linked glycosylation > dolichol-phosphate-linked oligosaccharide precursor assembly > alpha-1,3-glucosyltransferase (ALG8) (1); Protein modification > glycosylation > N-linked glycosylation > dolichol-phosphate-linked oligosaccharide precursor assembly > alpha-1,2 glucosyltransferase (ALG10) (1); Protein modification > glycosylation > N-linked glycosylation > dolichol-phosphate-linked oligosaccharide precursor assembly > flippase (RFT1) (2); Protein modification > glycosylation > N-linked glycosylation > dolichol-phosphate-linked oligosaccharide precursor assembly > ALG13-ALG14 UDP-N-acetylglucosamine transferase heterodimer (2); Protein modification > glycosylation > N-linked glycosylation > dolichol-phosphate-linked oligosaccharide precursor assembly > beta-1,4-mannosyl-transferase (ALG1) (1); Protein modification > glycosylation > N-linked glycosylation > dolichol-phosphate-linked oligosaccharide precursor assembly > alpha-1,3/1,6-mannosyltransferase (ALG2) (1); Protein modification > glycosylation > N-linked glycosylation > dolichol-phosphate-linked oligosaccharide precursor assembly > alpha-1,2-mannosyltransferase (ALG11) (1); Protein modification > glycosylation > N-linked glycosylation > dolichol-phosphate-linked oligosaccharide precursor assembly > alpha-1,6 mannosyltransferase (ALG12) (1); Protein modification > glycosylation > N-linked glycosylation > dolichol-phosphate-linked oligosaccharide precursor assembly > alpha-1,3-mannosyltransferase (ALG3) (1); Protein modification > glycosylation > N-linked glycosylation > dolichol-phosphate-linked oligosaccharide precursor assembly > alpha-1,2-mannosyltransferase (ALG9) (1); Protein modification > glycosylation > N-linked glycosylation > dolichol-phosphate-linked oligosaccharide precursor assembly > alpha-1,3-glucosyltransferase (ALG6) (1)
